Pathway: Sulfur metabolism - Lactiplantibacillus pentosus
KEGG pathway lpg00920
Organism: Lactiplantibacillus pentosus (Prokaryotes > Bacteria > Bacilli > Lactiplantibacillus)
Derived from the reference map by orthology, which does not show that the pathway is active here.
Class: Metabolism > Energy metabolism

Sulfur is an essential element for life and the metabolism of organic sulfur compounds plays an important role in the global sulfur cycle. Sulfur occurs in various oxidation states ranging from +6 in sulfate to -2 in sulfide (H2S). Sulfate reduction can occur in both an energy consuming assimilatory pathway and an energy producing dissimilatory pathway. The assimilatory pathway, which is found in a wide range of organisms, produces reduced sulfur compounds for the biosynthesis of S-containing amino acids and does not lead to direct excretion of sulfide. In the dissimilatory pathway, which is restricted to obligatory anaerobic bacterial and archaeal lineages, sulfate (or sulfur) is the terminal electron acceptor of the respiratory chain producing large quantities of inorganic sulfide. Both pathways start from the activation of sulfate by reaction with ATP to form adenylyl sulfate (APS). In the assimilatory pathway APS is converted to 3'-phosphoadenylyl sulfate (PAPS) and then reduced to sulfite, and sulfite is further reduced to sulfide by the assimilatory sulfite reductase. In the dissimilatory pathway APS is directly reduced to sulfite, and sulfite is further reduced to sulfide by the dissimilatory sulfite reductase. The capacity for oxidation of sulfur is quite widespread among bacteria and archaea, comprising phototrophs and chemolithoautotrophs. The SOX (sulfur-oxidation) system is a well-known sulfur oxidation pathway and is found in both photosynthetic and non-photosynthetic sulfur-oxidizing bacteria. Green sulfur bacteria and purple sulfur bacteria carry out anoxygenic photosynthesis with reduced sulfur compounds such as sulfide and elemental sulfur, as well as thiosulfate (in some species with the SOX system), as the electron donor for photoautotrophic growth. In some chemolithoautotrophic sulfur oxidizers (such as Thiobacillus denitrificans), it has been suggested that dissimilatory sulfur reduction enzymes operate in the reverse direction, forming a sulfur oxidation pathway from sulfite to APS and then to sulfate.

Cysteine biosynthesis, serine => cysteine (module M00021, complete in this genome)
1. L-Serine => O-Acetyl-L-serine. L-Serine + Acetyl-CoA <=> O-Acetyl-L-serine + CoA (R00586, EC 2.3.1.30). Catalysed by serine O-acetyltransferase: BB562_01130.
2. O-Acetyl-L-serine + Hydrogen sulfide => L-Cysteine. O-Acetyl-L-serine + Hydrogen sulfide <=> L-Cysteine + Acetate (R00897, EC 2.5.1.47). Catalysed by cysteine synthase: BB562_01140.

Further reactions
  Sulfate <=> Adenylyl sulfate. ATP + Sulfate <=> Diphosphate + Adenylyl sulfate (R00529, EC 2.7.7.4). Catalysed by sulfate adenylyltransferase: BB562_10420.
  Adenylyl sulfate => 3'-Phosphoadenylyl sulfate. ATP + Adenylyl sulfate <=> ADP + 3'-Phosphoadenylyl sulfate (R00509, EC 2.7.1.25). Catalysed by adenylylsulfate kinase: BB562_10415.
  3'-Phosphoadenylyl sulfate => Adenylyl sulfate. 3'-Phosphoadenylyl sulfate + H2O <=> Adenylyl sulfate + Orthophosphate (R00508, EC 3.1.3.7). Catalysed by bifunctional oligoribonuclease and PAP phosphatase NrnA: BB562_06080, BB562_10410.
  L-Homoserine => O-Succinyl-L-homoserine. Succinyl-CoA + L-Homoserine <=> CoA + O-Succinyl-L-homoserine (R01777, EC 2.3.1.46). Catalysed by homoserine O-succinyltransferase/O-acetyltransferase: BB562_05045.

Other genes on the map
  BB562_14415: ABC transporter [K15553]
  BB562_14410: ABC transporter permease [K15554]
  BB562_14405: ABC transporter ATP-binding protein [K15555; EC 7.6.2.14]

Modules complete in this genome
  Cysteine biosynthesis, serine => cysteine (M00021)
